L-phenylalanine degradation in Dissoconium aciculare CBS 342.82

Class: Amino-acid degradation. Proteins placed by automatic annotation (unreviewed entries).

Sub-pathway: acetoacetate and fumarate from L-phenylalanine
Step 6 of 6: fumarylacetoacetase (EC 3.7.1.2). Genes: K489DRAFT_375812 (A0A6J3ML06)
  4-fumarylacetoacetate + H2O = acetoacetate + fumarate + H(+) [RHEA:10244]

Not placed at a step:
Other members. Genes: K489DRAFT_412840 (A0A6J3LV31), K489DRAFT_376853 (A0A6J3MFL1)
